# Protein modification > glycosylation > N-linked glycosylation > complex N-glycan maturation > N-acetylglucosaminyltransferase (GnT-II)

Organism: Arabidopsis thaliana
Source: MapMan bin assignment (PLAZA 5.0)

Genes assigned to this bin (1):
- AT2G05320 (beta-1,2-N-acetylglucosaminyltransferase II)

Identifier: 18.1.1.6.6
Parent bin: Protein modification > glycosylation > N-linked glycosylation > complex N-glycan maturation
